GAD1: predicted functional interactions
Reactome functional interaction network. Organism: Homo sapiens.

GAD1 has a predicted functional interaction (classifier score) with PRKCE (0.91).